Protein ubiquitination in Fasciola hepatica

Class: Protein modification. Proteins placed by automatic annotation (unreviewed entries).

Other members. Genes: D915_008908 (A0A2H1BWT0), D915_007813 (A0A2H1BZN0), D915_005861 (A0A2H1C8B0), D915_009527 (A0A4E0QW64), D915_008535 (A0A4E0R015), D915_007647 (A0A4E0R193), D915_006709 (A0A4E0R2M8), D915_007886 (A0A4E0R418), D915_006161 (A0A4E0R484), D915_008945 (A0A4E0R4D3), D915_006899 (A0A4E0R5C4), D915_008580 (A0A4E0R5H3), D915_008454 (A0A4E0R5Y4), D915_006324 (A0A4E0R7E2), D915_004949 (A0A4E0R9U4), D915_006677 (A0A4E0R9W8), D915_005973 (A0A4E0RAR3), D915_003563 (A0A4E0RDA1), D915_003037 (A0A4E0REY3), D915_004128 (A0A4E0RFJ6), D915_001157 (A0A4E0RGV7), D915_001256 (A0A4E0RIR0), D915_003012 (A0A4E0RJL0), D915_007963 (A0A4E0RK46), D915_001877 (A0A4E0RL46), D915_009377 (A0A4E0RSN0), D915_004294 (A0A4E0RTW0), D915_009633 (A0A4E0RWL8), D915_000652 (A0A4E0RY14), D915_004402 (A0A4E0S1B9), D915_002769 (A0A4E0S2T3), D915_001737 (A0A4E0S3J0)
